Prephenate biosynthesis in Pseudoselenomonas caprae

Class: Metabolic intermediate biosynthesis. Proteins placed by automatic annotation (unreviewed entries).

Sub-pathway: prephenate from chorismate
Step 1 of 1: chorismate mutase (EC 5.4.99.5). Genes: aroH (FZ041_01960, A0A5D6WU27)
  chorismate = prephenate [RHEA:13897]
